# Methane metabolism - Haloimpatiens lingqiaonensis
KEGG pathway hlq00680
Organism: Haloimpatiens lingqiaonensis (Prokaryotes > Bacteria > Clostridia > Haloimpatiens)
The steps and any description are KEGG's general ones. This genome's genes are matched to them by orthology.
Only part of this genome's gene assignments is listed here.
Class: Metabolism > Energy metabolism

Methane is metabolized principally by methanotrophs and methanogens in the global carbon cycle. Methanotrophs consume methane as the only source of carbon, while methanogens produce methane as a metabolic byproduct. Methylotrophs, which are microorganisms that can obtain energy for growth by oxidizing one-carbon compounds, such as methanol and methane, are situated between methanotrophs and methanogens. Methanogens can obtain energy for growth by converting a limited number of substrates to methane under anaerobic conditions. Three types of methanogenic pathways are known: CO2 to methane, methanol to methane, and acetate to methane. Methanogens use 2-mercaptoethanesulfonate (CoM; coenzyme M) as the terminal methyl carrier in methanogenesis and have four enzymes for CoM biosynthesis. Coenzyme B-Coenzyme M heterodisulfide reductase (Hdr), requiring for the final reaction steps of methanogenic pathway, is divided into two types: cytoplasmic HdrABC in most methanogens and membrane-bound HdrED in Methanosarcina species. In methanotrophs and methyltrophs methane is oxidized to form formaldehyde, which is at the diverging point for further oxidation to CO2 for energy source and assimilation for biosynthesis. There are three pathways that convert formaldehyde to C2 or C3 compounds: serine pathway, ribulose monophosphate pathway, and xylulose monophosphate pathway. The first two pathways are found in prokaryotes and the third is found in yeast. As a special case of methylotrophs, various amines can be used as carbon sources in trimethylamine metabolism.

Reactions
- CO2 <=> CO. CO + H2O + 2 Oxidized ferredoxin <=> CO2 + 2 Reduced ferredoxin + 2 H+ (R07157, EC 1.2.7.4). Catalysed by anaerobic carbon-monoxide dehydrogenase catalytic subunit: cooS (ACHF1L_09395).
